Organism: Agrococcus jejuensis. Proteins placed by automatic annotation (unreviewed entries).

Sub-pathway: FMN from riboflavin (ATP route)
Step 1 of 1: riboflavin kinase (EC 2.7.1.26); FAD synthase (EC 2.7.7.2). Genes: SAMN04489720_0487 (A0A1G8AQK2)
  riboflavin + ATP = FMN + ADP + H(+) [RHEA:14357]
  FMN + ATP + H(+) = FAD + diphosphate [RHEA:17237]

Pathway: FMN biosynthesis (cofactor biosynthesis) in Agrococcus jejuensis.
